Type III secretion system in Atopobium oral taxon 416 W9116

Genome GCF_018128285.1 (Actinomycetota); 1 of 37 orthologous groups present.

- MltE, Lytic murein transglycosylase or regulatory protein (may contain LysM/invasin domain), includes type III secretion system proteins IagB/IpgF/YsaH (COG0741): J4859_RS11900 (WP_212330033.1, 202 aa)
Not found in this genome: FlgN (COG3418), LcrH (COG6021), LcrQ (COG6030), SctA (COG6009), SctB (COG6010), SctD (COG6011), SctE (COG5613), SctF (COG6012), SctG (COG3126), SctI (COG6013), SctJ (COG4669), SctK (COG6014), SctL (COG1317), SctN (COG1157), SctO (COG6015), SctP (COG6016), SctQ (COG1886), SctR (COG4790), SctS (COG4794), SctT (COG4791), SctU (COG4792), SctV (COG4789), SctW (COG6017), SycN (COG6023), TyeA (COG6024), YlqH (COG2257), YopE (COG6025), YopH (COG5599), YopM (COG4886), YopP (COG6026), YopR (COG6028), YopT (COG6029), YscB (COG6020), YscE (COG6019), YscG (COG6018), YscX (COG6022)
